Organism: Poseidonocella sedimentorum. Proteins placed by automatic annotation (unreviewed entries).

Other members. Genes: acpP (SAMN04515673_103248, A0A1I6DH90)

Pathway: KDO(2)-lipid A biosynthesis (glycolipid biosynthesis) in Poseidonocella sedimentorum.
